One subsystem of AGORA2 Serratia liquefaciens FDAARGOS 125, a genome-scale metabolic model of Serratia liquefaciens FDAARGOS 125, version 2.01: 18 reactions and 8 genes.

- L-alanyl-L-aspartate + H2O ⇌ L-alanine + L-aspartate in the cytosol. Hydrolysis of L-alanyl-L-aspartate (EC 3.4.11.23), encoded by (Serratia_liquefaciens_FDAARGOS_125__.RAST.CDS.1145 or Serratia_liquefaciens_FDAARGOS_125__.RAST.CDS.3534) or (Serratia_liquefaciens_FDAARGOS_125__.RAST.CDS.4554 or Serratia_liquefaciens_FDAARGOS_125__.RAST.CDS.2029) or Serratia_liquefaciens_FDAARGOS_125__.RAST.CDS.756 or Serratia_liquefaciens_FDAARGOS_125__.RAST.CDS.1631 or Serratia_liquefaciens_FDAARGOS_125__.RAST.CDS.940 or Serratia_liquefaciens_FDAARGOS_125__.RAST.CDS.3775 or Serratia_liquefaciens_FDAARGOS_125__.RAST.CDS.940.
- L-alanyl-L-glutamine + H2O ⇌ L-alanine + L-glutamine in the cytosol. Hydrolysis of L-alanyl-L-glutamine (EC 3.4.11.23), encoded by (Serratia_liquefaciens_FDAARGOS_125__.RAST.CDS.3534 or Serratia_liquefaciens_FDAARGOS_125__.RAST.CDS.1145) or (Serratia_liquefaciens_FDAARGOS_125__.RAST.CDS.4554 or Serratia_liquefaciens_FDAARGOS_125__.RAST.CDS.2029) or Serratia_liquefaciens_FDAARGOS_125__.RAST.CDS.756 or Serratia_liquefaciens_FDAARGOS_125__.RAST.CDS.1631 or Serratia_liquefaciens_FDAARGOS_125__.RAST.CDS.940 or Serratia_liquefaciens_FDAARGOS_125__.RAST.CDS.3775 or Serratia_liquefaciens_FDAARGOS_125__.RAST.CDS.940.
- L-alanyl-L-glutamate + H2O ⇌ L-alanine + L-glutamate in the cytosol. Hydrolysis of L-alanyl-L-glutamate (EC 3.4.11.23), encoded by (Serratia_liquefaciens_FDAARGOS_125__.RAST.CDS.3534 or Serratia_liquefaciens_FDAARGOS_125__.RAST.CDS.1145) or (Serratia_liquefaciens_FDAARGOS_125__.RAST.CDS.2029 or Serratia_liquefaciens_FDAARGOS_125__.RAST.CDS.4554) or Serratia_liquefaciens_FDAARGOS_125__.RAST.CDS.756 or Serratia_liquefaciens_FDAARGOS_125__.RAST.CDS.1631 or Serratia_liquefaciens_FDAARGOS_125__.RAST.CDS.940 or Serratia_liquefaciens_FDAARGOS_125__.RAST.CDS.3775 or Serratia_liquefaciens_FDAARGOS_125__.RAST.CDS.940.
- L-alanylglycine + H2O ⇌ L-alanine + Glycine in the cytosol. Hydrolysis of L-alanylglycine (EC 3.4.11.23), encoded by (Serratia_liquefaciens_FDAARGOS_125__.RAST.CDS.1145 or Serratia_liquefaciens_FDAARGOS_125__.RAST.CDS.3534) or (Serratia_liquefaciens_FDAARGOS_125__.RAST.CDS.2029 or Serratia_liquefaciens_FDAARGOS_125__.RAST.CDS.4554) or Serratia_liquefaciens_FDAARGOS_125__.RAST.CDS.756 or Serratia_liquefaciens_FDAARGOS_125__.RAST.CDS.1631 or Serratia_liquefaciens_FDAARGOS_125__.RAST.CDS.940 or Serratia_liquefaciens_FDAARGOS_125__.RAST.CDS.3775 or Serratia_liquefaciens_FDAARGOS_125__.RAST.CDS.940.
- L-alanyl-L-histidine + H2O ⇌ L-alanine + L-histidine in the cytosol. Hydrolysis of L-alanyl-L-histidine (EC 3.4.11.23), encoded by (Serratia_liquefaciens_FDAARGOS_125__.RAST.CDS.1145 or Serratia_liquefaciens_FDAARGOS_125__.RAST.CDS.3534) or (Serratia_liquefaciens_FDAARGOS_125__.RAST.CDS.4554 or Serratia_liquefaciens_FDAARGOS_125__.RAST.CDS.2029) or Serratia_liquefaciens_FDAARGOS_125__.RAST.CDS.756 or Serratia_liquefaciens_FDAARGOS_125__.RAST.CDS.1631 or Serratia_liquefaciens_FDAARGOS_125__.RAST.CDS.940 or Serratia_liquefaciens_FDAARGOS_125__.RAST.CDS.3775 or Serratia_liquefaciens_FDAARGOS_125__.RAST.CDS.940.
- L-alanyl-L-leucine + H2O ⇌ L-alanine + L-leucine in the cytosol. Hydrolysis of L-alanyl-L-leucine (EC 3.4.11.23), encoded by (Serratia_liquefaciens_FDAARGOS_125__.RAST.CDS.1145 or Serratia_liquefaciens_FDAARGOS_125__.RAST.CDS.3534) or (Serratia_liquefaciens_FDAARGOS_125__.RAST.CDS.4554 or Serratia_liquefaciens_FDAARGOS_125__.RAST.CDS.2029) or Serratia_liquefaciens_FDAARGOS_125__.RAST.CDS.756 or Serratia_liquefaciens_FDAARGOS_125__.RAST.CDS.1631 or Serratia_liquefaciens_FDAARGOS_125__.RAST.CDS.940 or Serratia_liquefaciens_FDAARGOS_125__.RAST.CDS.3775 or Serratia_liquefaciens_FDAARGOS_125__.RAST.CDS.940.
- L-alanyl-L-threonine + H2O ⇌ L-alanine + L-threonine in the cytosol. Hydrolysis of L-alanyl-L-threonine (EC 3.4.11.23), encoded by (Serratia_liquefaciens_FDAARGOS_125__.RAST.CDS.1145 or Serratia_liquefaciens_FDAARGOS_125__.RAST.CDS.3534) or (Serratia_liquefaciens_FDAARGOS_125__.RAST.CDS.2029 or Serratia_liquefaciens_FDAARGOS_125__.RAST.CDS.4554) or Serratia_liquefaciens_FDAARGOS_125__.RAST.CDS.756 or Serratia_liquefaciens_FDAARGOS_125__.RAST.CDS.1631 or Serratia_liquefaciens_FDAARGOS_125__.RAST.CDS.940 or Serratia_liquefaciens_FDAARGOS_125__.RAST.CDS.3775 or Serratia_liquefaciens_FDAARGOS_125__.RAST.CDS.940.
- H2O + L-methionyl-L-alanine ⇌ L-alanine + L-methionine in the cytosol. Hydrolysis of L-methionyl-L-alanine (EC 3.4.11.23), encoded by (Serratia_liquefaciens_FDAARGOS_125__.RAST.CDS.1145 or Serratia_liquefaciens_FDAARGOS_125__.RAST.CDS.3534) or (Serratia_liquefaciens_FDAARGOS_125__.RAST.CDS.4554 or Serratia_liquefaciens_FDAARGOS_125__.RAST.CDS.2029) or Serratia_liquefaciens_FDAARGOS_125__.RAST.CDS.756 or Serratia_liquefaciens_FDAARGOS_125__.RAST.CDS.1631 or Serratia_liquefaciens_FDAARGOS_125__.RAST.CDS.940 or Serratia_liquefaciens_FDAARGOS_125__.RAST.CDS.3775 or Serratia_liquefaciens_FDAARGOS_125__.RAST.CDS.940.
- Glycyl-L-methionine + H2O ⇌ Glycine + L-methionine in the cytosol. Hydrolysis of Glycyl-L-methionine (EC 3.4.11.23), encoded by (Serratia_liquefaciens_FDAARGOS_125__.RAST.CDS.3534 or Serratia_liquefaciens_FDAARGOS_125__.RAST.CDS.1145) or (Serratia_liquefaciens_FDAARGOS_125__.RAST.CDS.2029 or Serratia_liquefaciens_FDAARGOS_125__.RAST.CDS.4554) or Serratia_liquefaciens_FDAARGOS_125__.RAST.CDS.756 or Serratia_liquefaciens_FDAARGOS_125__.RAST.CDS.1631 or Serratia_liquefaciens_FDAARGOS_125__.RAST.CDS.940 or Serratia_liquefaciens_FDAARGOS_125__.RAST.CDS.3775 or Serratia_liquefaciens_FDAARGOS_125__.RAST.CDS.940.
- Glycyl-L-asparagine + H2O ⇌ L-asparagine + Glycine in the cytosol. Hydrolysis of Glycyl-L-asparagine (EC 3.4.11.23), encoded by (Serratia_liquefaciens_FDAARGOS_125__.RAST.CDS.3534 or Serratia_liquefaciens_FDAARGOS_125__.RAST.CDS.1145) or (Serratia_liquefaciens_FDAARGOS_125__.RAST.CDS.4554 or Serratia_liquefaciens_FDAARGOS_125__.RAST.CDS.2029) or Serratia_liquefaciens_FDAARGOS_125__.RAST.CDS.756 or Serratia_liquefaciens_FDAARGOS_125__.RAST.CDS.1631 or Serratia_liquefaciens_FDAARGOS_125__.RAST.CDS.940 or Serratia_liquefaciens_FDAARGOS_125__.RAST.CDS.3775 or Serratia_liquefaciens_FDAARGOS_125__.RAST.CDS.940.
- Glycyl-L-aspartate + H2O ⇌ L-aspartate + Glycine in the cytosol. Hydrolysis of Glycyl-L-aspartate (EC 3.4.11.23), encoded by (Serratia_liquefaciens_FDAARGOS_125__.RAST.CDS.1145 or Serratia_liquefaciens_FDAARGOS_125__.RAST.CDS.3534) or (Serratia_liquefaciens_FDAARGOS_125__.RAST.CDS.4554 or Serratia_liquefaciens_FDAARGOS_125__.RAST.CDS.2029) or Serratia_liquefaciens_FDAARGOS_125__.RAST.CDS.756 or Serratia_liquefaciens_FDAARGOS_125__.RAST.CDS.1631 or Serratia_liquefaciens_FDAARGOS_125__.RAST.CDS.940 or Serratia_liquefaciens_FDAARGOS_125__.RAST.CDS.3775 or Serratia_liquefaciens_FDAARGOS_125__.RAST.CDS.940.
- Glycyl-L-glutamine + H2O ⇌ L-glutamine + Glycine in the cytosol. Hydrolysis of Glycyl-L-glutamine (EC 3.4.11.23), encoded by (Serratia_liquefaciens_FDAARGOS_125__.RAST.CDS.1145 or Serratia_liquefaciens_FDAARGOS_125__.RAST.CDS.3534) or (Serratia_liquefaciens_FDAARGOS_125__.RAST.CDS.2029 or Serratia_liquefaciens_FDAARGOS_125__.RAST.CDS.4554) or Serratia_liquefaciens_FDAARGOS_125__.RAST.CDS.756 or Serratia_liquefaciens_FDAARGOS_125__.RAST.CDS.1631 or Serratia_liquefaciens_FDAARGOS_125__.RAST.CDS.940 or Serratia_liquefaciens_FDAARGOS_125__.RAST.CDS.3775 or Serratia_liquefaciens_FDAARGOS_125__.RAST.CDS.940.
- Glycyl-L-glutamate + H2O ⇌ L-glutamate + Glycine in the cytosol. Hydrolysis of Glycyl-L-glutamate (EC 3.4.11.23), encoded by (Serratia_liquefaciens_FDAARGOS_125__.RAST.CDS.1145 or Serratia_liquefaciens_FDAARGOS_125__.RAST.CDS.3534) or (Serratia_liquefaciens_FDAARGOS_125__.RAST.CDS.2029 or Serratia_liquefaciens_FDAARGOS_125__.RAST.CDS.4554) or Serratia_liquefaciens_FDAARGOS_125__.RAST.CDS.756 or Serratia_liquefaciens_FDAARGOS_125__.RAST.CDS.1631 or Serratia_liquefaciens_FDAARGOS_125__.RAST.CDS.940 or Serratia_liquefaciens_FDAARGOS_125__.RAST.CDS.3775 or Serratia_liquefaciens_FDAARGOS_125__.RAST.CDS.940.
- Glycylleucine + H2O ⇌ Glycine + L-leucine in the cytosol. Hydrolysis of Glycylleucine (EC 3.4.11.2), encoded by (Serratia_liquefaciens_FDAARGOS_125__.RAST.CDS.1145 or Serratia_liquefaciens_FDAARGOS_125__.RAST.CDS.3534) or (Serratia_liquefaciens_FDAARGOS_125__.RAST.CDS.4554 or Serratia_liquefaciens_FDAARGOS_125__.RAST.CDS.2029) or Serratia_liquefaciens_FDAARGOS_125__.RAST.CDS.756 or Serratia_liquefaciens_FDAARGOS_125__.RAST.CDS.1631 or Serratia_liquefaciens_FDAARGOS_125__.RAST.CDS.940 or Serratia_liquefaciens_FDAARGOS_125__.RAST.CDS.3775 or Serratia_liquefaciens_FDAARGOS_125__.RAST.CDS.940.
- Glycylphenylalanine + H2O ⇌ Glycine + L-phenylalanine in the cytosol. Hydrolysis of Glycylphenylalanine (EC 3.4.11.2), encoded by (Serratia_liquefaciens_FDAARGOS_125__.RAST.CDS.3534 or Serratia_liquefaciens_FDAARGOS_125__.RAST.CDS.1145) or (Serratia_liquefaciens_FDAARGOS_125__.RAST.CDS.2029 or Serratia_liquefaciens_FDAARGOS_125__.RAST.CDS.4554) or Serratia_liquefaciens_FDAARGOS_125__.RAST.CDS.756 or Serratia_liquefaciens_FDAARGOS_125__.RAST.CDS.1631 or Serratia_liquefaciens_FDAARGOS_125__.RAST.CDS.940 or Serratia_liquefaciens_FDAARGOS_125__.RAST.CDS.3775 or Serratia_liquefaciens_FDAARGOS_125__.RAST.CDS.940.
- Glycylproline + H2O ⇌ Glycine + L-proline in the cytosol. Hydrolysis of Prolylglycine (EC 3.4.13.18), encoded by (Serratia_liquefaciens_FDAARGOS_125__.RAST.CDS.1145 or Serratia_liquefaciens_FDAARGOS_125__.RAST.CDS.3534) or (Serratia_liquefaciens_FDAARGOS_125__.RAST.CDS.4554 or Serratia_liquefaciens_FDAARGOS_125__.RAST.CDS.2029) or Serratia_liquefaciens_FDAARGOS_125__.RAST.CDS.756 or Serratia_liquefaciens_FDAARGOS_125__.RAST.CDS.1631 or Serratia_liquefaciens_FDAARGOS_125__.RAST.CDS.940 or Serratia_liquefaciens_FDAARGOS_125__.RAST.CDS.3775 or Serratia_liquefaciens_FDAARGOS_125__.RAST.CDS.940.
- Glycyl-L-tyrosine + H2O ⇌ Glycine + L-tyrosine in the cytosol. Hydrolysis of Glycyl-L-tyrosine (EC 3.4.11.23), encoded by (Serratia_liquefaciens_FDAARGOS_125__.RAST.CDS.1145 or Serratia_liquefaciens_FDAARGOS_125__.RAST.CDS.3534) or (Serratia_liquefaciens_FDAARGOS_125__.RAST.CDS.2029 or Serratia_liquefaciens_FDAARGOS_125__.RAST.CDS.4554) or Serratia_liquefaciens_FDAARGOS_125__.RAST.CDS.756 or Serratia_liquefaciens_FDAARGOS_125__.RAST.CDS.1631 or Serratia_liquefaciens_FDAARGOS_125__.RAST.CDS.940 or Serratia_liquefaciens_FDAARGOS_125__.RAST.CDS.3775 or Serratia_liquefaciens_FDAARGOS_125__.RAST.CDS.940.
- Gly-Cys + H2O → L-cysteine + Glycine in the cytosol. Gly-Cys aminopeptidase, encoded by (Serratia_liquefaciens_FDAARGOS_125__.RAST.CDS.1145 or Serratia_liquefaciens_FDAARGOS_125__.RAST.CDS.3534) or (Serratia_liquefaciens_FDAARGOS_125__.RAST.CDS.2029 or Serratia_liquefaciens_FDAARGOS_125__.RAST.CDS.4554) or Serratia_liquefaciens_FDAARGOS_125__.RAST.CDS.756 or Serratia_liquefaciens_FDAARGOS_125__.RAST.CDS.1631 or Serratia_liquefaciens_FDAARGOS_125__.RAST.CDS.940 or Serratia_liquefaciens_FDAARGOS_125__.RAST.CDS.3775 or Serratia_liquefaciens_FDAARGOS_125__.RAST.CDS.940.

Subsystem: Peptide metabolism